# Rps6ka5
Organism: Rattus norvegicus (translated from human by orthology)
Modification: phosphorylation

Substrates and sites (the sources may list a subunit or partner of the modifying enzyme):
1. Bad: Ser113 [HPRD, KEA, PhosphoSite, phosphoELM; PMID 11983683]; Ser137 [HPRD, PhosphoSite, phosphoELM]; Ser156 [PhosphoSite, SIGNOR; PMID 12213813]
2. C0JPT7: Ser2144 [HPRD, PhosphoSite, phosphoELM]
3. Cbx3: Ser93 [PhosphoSite]
4. Creb1: Ser133 [HPRD, KEA, PhosphoSite, phosphoELM; PMID 11018520, 11909979, 9687510, 11160957, 11175347, 11698596, 11969286, 12235136, 12356771, 15733869, 7958915, 8688081, 8887554, 9528766, 9829964]
5. Ctnnb1: Ser552 [REACH, SIGNOR, Sparser; PMID 27196759, 28245913]
6. Eif4ebp1: Thr35 [HPRD, KEA, PhosphoSite, phosphoELM; PMID 11777913, 18669648, 20068231]; Thr36 [NCI-PID, PhosphoSite, SIGNOR; PMID 11777913, 12213813]; Thr44 [HPRD, KEA, PhosphoSite, SIGNOR, phosphoELM; PMID 11777913, 18669648, 19413330, 20068231]; Thr45 [NCI-PID, SIGNOR; PMID 11777913, 12213813]; Ser64 [HPRD, KEA, NCI-PID, PhosphoSite, SIGNOR, phosphoELM; PMID 11777913, 17287340, 18669648, 18767875, 19651622, 19664995, 20068231, 10942774, 11691836, 12105188, 12912989, 17081983, 8083223, 9092573, 9405468, 12213813]; Thr69 [NCI-PID, SIGNOR; PMID 11777913, 12213813]
7. Elk1: Ser382 [HPRD, PhosphoSite, SIGNOR, phosphoELM; PMID 11145955]
8. Esr1: Ser123 [HPRD, PhosphoSite, phosphoELM]
9. Fos: Ser362 [HPRD, PhosphoSite, phosphoELM]
10. Gmfb: Thr27 [HPRD, PhosphoSite, phosphoELM]
11. Gsk3b: Ser9 [HPRD, PhosphoSite, phosphoELM]
12. H2ac18: Ser2 [HPRD, KEA, PhosphoSite, SIGNOR, phosphoELM; PMID 15010469]
13. H2ac25: Ser2 [HPRD, KEA, PhosphoSite, SIGNOR, phosphoELM; PMID 15010469]
14. H2aj: Ser2 [HPRD, KEA, PhosphoSite, SIGNOR, phosphoELM; PMID 15010469]
15. H3-3b: Ser11 [SIGNOR; PMID 10464286, 14625384, 15994958, 18508628]; Ser29 [SIGNOR; PMID 18508628]
16. Hmgn1: Ser7 [PhosphoSite]
17. Lrrc8a: Ser217 [PhosphoSite]
18. NP+001102772: Ser99 [HPRD, PhosphoSite, phosphoELM]
19. NP+001127971: Ser719 [HPRD, PhosphoSite, phosphoELM]; Ser722 [HPRD, PhosphoSite, phosphoELM]
20. Nr4a1: Ser350 [HPRD, KEA, PhosphoSite, SIGNOR; PMID 11274386, 18669648, 16223362]; Ser366 [HPRD, PhosphoSite, phosphoELM]
21. Pla2g4a: Ser727 [HPRD, KEA, PhosphoSite, SIGNOR, phosphoELM; PMID 10978317, 16964243, 18212344, 18669648, 19664994, 20068231, 8636128, 9468497]
22. Q6LED0: Ser11 [PhosphoSite, SIGNOR; PMID 10464286, 14625384, 15994958]; Ser29 [PhosphoSite, SIGNOR; PMID 20129940]
23. Rela: Ser276 [HPRD, KEA, PhosphoSite, REACH, RLIMS-P, Reactome, SIGNOR, Sparser, dbPTM, phosphoELM; PMID 11931769, 12628924, 12464174, 17317104, 18191107, 19197368, 19371952, 19789307, 19910110, 20204068, 20370564, 21786215, 21791059, 22187158, 22216091, 22312446, 23485395, 23536830, 23862017, 24705157, 25893721, 25980739, 26305102, 26572787, 27009097, 27768872, 28194826, 28884042, 29991775, 30240634, 30240635, 32053878]
24. Rps6: Ser235 [HPRD, PhosphoSite, phosphoELM]; Ser236 [HPRD, PhosphoSite, phosphoELM]
25. Rps6ka5: Ser329 [HPRD, KEA, PhosphoSite, RLIMS-P, SIGNOR, phosphoELM; PMID 15302935, 15568999, 15684425, 26030901, 26305102]; Ser334 [HPRD, KEA, PhosphoSite, SIGNOR, phosphoELM; PMID 15568999]
26. Slc9a1: Ser707 [HPRD, PhosphoSite, phosphoELM]
27. Stat1: Ser727 [HPRD, KEA, PhosphoSite, REACH, phosphoELM; PMID 11839738, 11972023, 12637327, 14963018, 15322115, 18452278, 18669648, 18691976, 20058876, 20068231, 7543024, 7690989, 9355737, 95354205]
28. Stat3: Ser727 [HPRD, KEA, PhosphoSite, REACH, SIGNOR, phosphoELM; PMID 10446219, 10521505, 11350938, 12576423, 12763138, 14551213, 18491316, 18669648, 18691976, 19413330, 20058876, 20068231, 9343414, 9872331, 11335711, 15465816, 23216800, 24705157]
29. Stk11: Ser431 [HPRD, KEA, PhosphoSite, phosphoELM; PMID 11297520, 11853558]
30. Th: Ser40 [HPRD, KEA, PhosphoSite, SIGNOR, phosphoELM; PMID 11359875, 12421349, 7901013]
31. Trim28: Ser474 [PhosphoSite, REACH, Sparser; PMID 30323812, 33431060, 33657380]